AGORA2 Lactobacillus plantarum ZJ316: Alanine and aspartate metabolism
Organism: Lactobacillus plantarum ZJ316
10 reactions and 19 genes.
Reactions are grouped by the subsystem they have in other AGORA2 strains.

1. Alanine Racemase, EC 5.1.1.1
   L-alanine <=> D-alanine  (cytoplasm)
   Genes: 1284663.3.655.peg

2. D-alanine--D-alanine ligase (EC 6.3.2.4)
   2 D-alanine + ATP => ADP + D-Alanyl-D-alanine + proton + hydrogenphosphate  (cytoplasm)

3. N-Acetyl-L-Aspartate Amidohydrolase, EC 3.5.1.15
   N-acetyl-L-aspartate(2-) + Water => Acetate + L-aspartate  (cytoplasm)
   Genes: ZJ316_RS12125

4. Argininosuccinate Synthase, EC 6.3.4.5
   L-aspartate + ATP + L-citrulline => AMP + N(omega)-(L-Arginino)succinate + proton + Diphosphate  (cytoplasm)
   Genes: 1284663.3.824_23.peg

5. Argininosuccinate Lyase, EC 4.3.2.1
   N(omega)-(L-Arginino)succinate <=> L-arginine + Fumarate  (cytoplasm)
   Genes: 1284663.3.3062_25.peg or 1284663.3.825_26.peg

6. Asparagine Synthase (Glutamine-Hydrolysing), EC 6.3.5.4
   L-aspartate + ATP + L-glutamine + Water => AMP + L-asparagine + L-glutamate + proton + Diphosphate  (cytoplasm)
   Genes: 1284663.3.1020_11.peg or 1284663.3.2905_11.peg or 1284663.3.2907_11.peg or 1284663.3.2908_11.peg

7. L-Asparagine Amidohydrolase / Cyanoamino Acid Metabolism / Nitrogen Metabolism Ec:3.5.1.1 Ec:3.5.1.38
   L-asparagine + Water => L-aspartate + Ammonium  (cytoplasm)
   Genes: 1284663.3.2591_15.peg

8. asparagine synthetase, EC 6.3.1.1
   L-aspartate + ATP + Ammonium => AMP + L-asparagine + proton + Diphosphate  (cytoplasm)
   Genes: 1284663.3.991.peg

9. L-aspartase, EC 4.3.1.1
   L-aspartate => Fumarate + Ammonium  (cytoplasm)
   Genes: ZJ316_RS13025 or WP_015380790.1

10. Aspartate Transaminase, EC 2.6.1.1
   2-Oxoglutarate + L-aspartate <=> L-glutamate + Oxaloacetate  (cytoplasm)
   Genes: 1284663.3.1433.peg or 1284663.3.1435.peg or 1284663.3.1706.peg or 1284663.3.2545.peg or 1284663.3.2603.peg or 1284663.3.2716.peg